Organism: Elstera cyanobacteriorum. Proteins placed by automatic annotation (unreviewed entries).

Sub-pathway: sn-glycerol 3-phosphate from glycerol
Step 1 of 1: glycerol kinase (EC 2.7.1.30). Genes: glpK (CHR90_07965, A0A255XQS9)
  glycerol + ATP = sn-glycerol 3-phosphate + ADP + H(+) [RHEA:21644]

Pathway: glycerol degradation via glycerol kinase pathway (polyol metabolism) in Elstera cyanobacteriorum.
